Organism: Flavobacterium limnosediminis JC2902. Proteins placed by automatic annotation (unreviewed entries).

Sub-pathway: GMP from XMP (L-Gln route)
Step 1 of 1: GMP synthase (glutamine-hydrolyzing) (EC 6.3.5.2). Genes: guaA (FLJC2902T_14350, V6SQ80)
  XMP + L-glutamine + ATP + H2O = GMP + L-glutamate + AMP + diphosphate + 2 H(+) [RHEA:11680]

Pathway: GMP biosynthesis (purine metabolism) in Flavobacterium limnosediminis JC2902.
